MapMan bin: RNA processing > RNA homeostasis > Exosome complex > associated co-factor activities > exoribonuclease (RRP6L)
Species: Lotus japonicus
Database: MapMan bin assignment (MapMan store resource 543)
Identifier: 16.4.2.2.1
Parent bin: RNA processing > RNA homeostasis > Exosome complex > associated co-factor activities

Genes assigned to this bin (3):
- lotjagi1g1v0646900
- lotjagi2g1v0108600
- lotjagi3g1v0466600
